Pathway: Nitrogen metabolism - Staphylococcus epidermidis RP62A (MRSE)
KEGG pathway ser00910
Organism: Staphylococcus epidermidis RP62A (MRSE) (Prokaryotes > Bacteria > Bacilli > Staphylococcus)
The steps and any description are KEGG's general ones. This genome's genes are matched to them by orthology.
Class: Metabolism > Energy metabolism

The biological process of the nitrogen cycle is a complex interplay among different microorganisms catalyzing different reactions, where nitrogen is found in various oxidation states ranging from +5 in nitrate to -3 in ammonia. The core nitrogen cycle involves four reduction pathways and two oxidation pathways. Nitrogen fixation is the process of reducing atmospheric molecular nitrogen to ammonia, a biologically useful reduced form incorporated into amino acids and other vital compounds. The ability of fixing atmospheric nitrogen by the nitrogenase enzyme complex is present in restricted prokaryotes (diazotrophs). The other reduction pathways are assimilatory nitrate reduction and dissimilatory nitrate reduction both for conversion to ammonia, and denitrification. Denitrification is a respiration in which nitrate or nitrite is reduced as a terminal electron acceptor under low oxygen or anoxic conditions, producing gaseous nitrogen compounds (N2, NO and N2O) to the atmosphere. The two oxidation pathways are nitrification and anaerobic ammonium oxidation (anammox). Nitrification is the oxidation of ammonia (NH3) with oxygen into nitrite followed by the oxidation of nitrite into nitrate. The first step is performed by ammonia-oxidizing microorganisms (e.g., Nitrosomonas and Nitrosococcus) and the second step by nitrite-oxidizing microorganisms (e.g., Nitrobacter). Anammox is a biochemical process of oxidizing ammonium (NH4+) into dinitrogen gas (N2) using nitrite as an electron acceptor. It occurs in the anammoxosome, a membrane bound compartment inside the cytoplasm, of anammox bacteria (e.g., Planctomycetes).

## Assimilatory nitrate reduction, nitrate => ammonia (module M00531, partly present)
1) Nitrate <=> Nitrite. Nitrite + Acceptor + H2O <=> Nitrate + Reduced acceptor (R00798, EC 1.7.99.-). Catalysed by nitrate reductase / nitrite oxidoreductase, alpha subunit: narG (SERP1987); nitrate reductase / nitrite oxidoreductase, beta subunit: narH (SERP1986); nitrate reductase gamma subunit: narI (SERP1984).
2) Nitrite => Ammonia. Ammonia + 3 NAD+ + 2 H2O <=> Nitrite + 3 NADH + 3 H+ (R00787, EC 1.7.1.4). Catalysed by nitrite reductase [NAD(P)H] small subunit: nirD (SERP1989); nitrite reductase [NAD(P)H] large subunit: nirB (SERP1990). Alternatively: Ammonia + 3 NADP+ + 2 H2O <=> Nitrite + 3 NADPH + 3 H+ (R00789, EC 1.7.1.4). Catalysed by nitrite reductase [NAD(P)H] small subunit: nirD; nitrite reductase [NAD(P)H] large subunit: nirB.

## Further reactions
* Nitrate => Nitrite. Nitrate + Hydroquinone <=> Nitrite + Quinone + H2O (R09497, EC 1.7.5.1). Catalysed by nitrate reductase / nitrite oxidoreductase, alpha subunit: narG; nitrate reductase / nitrite oxidoreductase, beta subunit: narH; nitrate reductase gamma subunit: narI.
* Carbamoyl phosphate => Carbamate. ATP + Carbamate <=> ADP + Carbamoyl phosphate (R01395, EC 2.7.2.2). Catalysed by carbamate kinase: arcC (SERP2352).
* Ammonia => L-Glutamine. ATP + L-Glutamate + Ammonia <=> ADP + Orthophosphate + L-Glutamine (R00253, EC 6.3.1.2). Catalysed by glutamine synthetase: femC (SERP0876).
* L-Glutamate <=> Ammonia. L-Glutamate + NAD+ + H2O <=> 2-Oxoglutarate + Ammonia + NADH + H+ (R00243, EC 1.4.1.2). Catalysed by glutamate dehydrogenase: gluD (SERP0546).
* L-Glutamate <=> Ammonia. L-Glutamate + NADP+ + H2O <=> 2-Oxoglutarate + Ammonia + NADPH + H+ (R00248, EC 1.4.1.13). Catalysed by glutamate synthase (NADPH) small chain: gltD (SERP0109).
* L-Glutamine => L-Glutamate. 2 L-Glutamate + NADP+ <=> L-Glutamine + 2-Oxoglutarate + NADPH + H+ (R00114, EC 1.4.1.13). Catalysed by glutamate synthase (NADPH) small chain: gltD.
